Bradi1g26920 targets
Brachypodium distachyon, PlantRegMap

Method: promoter scan with the factor's binding motif, no further support

Genes with the motif in their promoter (474):
Bradi1g00364, Bradi1g00438, Bradi1g00470, Bradi1g00563, Bradi1g02071, Bradi1g03980, Bradi1g04390, Bradi1g04470, Bradi1g06160, Bradi1g06315, Bradi1g07300, Bradi1g07303, Bradi1g07325, Bradi1g07686, Bradi1g07991, Bradi1g08120, Bradi1g09243, Bradi1g09460, Bradi1g09870, Bradi1g10023, Bradi1g11430, Bradi1g12117, Bradi1g13290, Bradi1g13470, Bradi1g14020,
Bradi1g14450, Bradi1g15840, Bradi1g15930, Bradi1g17510, Bradi1g17877, Bradi1g18490, Bradi1g19830, Bradi1g20840, Bradi1g20860, Bradi1g21040, Bradi1g21330, Bradi1g22460, Bradi1g24720, Bradi1g25390, Bradi1g25612, Bradi1g26317, Bradi1g27402, Bradi1g27735, Bradi1g28120, Bradi1g28700, Bradi1g28760, Bradi1g29025, Bradi1g29240, Bradi1g29520, Bradi1g29690,
Bradi1g30150, Bradi1g31320, Bradi1g31520, Bradi1g32247, Bradi1g32710, Bradi1g33380, Bradi1g33657, Bradi1g34000, Bradi1g34070, Bradi1g34441, Bradi1g34850, Bradi1g35020, Bradi1g35470, Bradi1g35653, Bradi1g35956, Bradi1g36505, Bradi1g36572, Bradi1g36890, Bradi1g37667, Bradi1g37742, Bradi1g38025, Bradi1g40407, Bradi1g41947, Bradi1g41990, Bradi1g42800,
Bradi1g42830, Bradi1g43560, Bradi1g43871, Bradi1g44560, Bradi1g44920, Bradi1g45020, Bradi1g45445, Bradi1g46743, Bradi1g46840, Bradi1g46873, Bradi1g47367, Bradi1g47680, Bradi1g47682, Bradi1g47800, Bradi1g47920, Bradi1g49180, Bradi1g50200, Bradi1g50205, Bradi1g50300, Bradi1g50307, Bradi1g50490, Bradi1g50497, Bradi1g50770, Bradi1g52150, Bradi1g53027,
Bradi1g53310, Bradi1g54003, Bradi1g55357, Bradi1g57322, Bradi1g57696, Bradi1g57870, Bradi1g58176, Bradi1g58530, Bradi1g60394, Bradi1g61590, Bradi1g62660, Bradi1g62840, Bradi1g63120, Bradi1g63410, Bradi1g63645, Bradi1g64780, Bradi1g64823, Bradi1g66163, Bradi1g68286, Bradi1g68466, Bradi1g68505, Bradi1g69048, Bradi1g69260, Bradi1g69530, Bradi1g71170,
Bradi1g71810, Bradi1g72000, Bradi1g72120, Bradi1g72310, Bradi1g72400, Bradi1g72910, Bradi1g74000, Bradi1g74330, Bradi1g74940, Bradi1g74950, Bradi1g75080, Bradi1g76314, Bradi1g77637, Bradi1g77700, Bradi1g78570, Bradi1g78650, Bradi1g78746, Bradi2g00417, Bradi2g00550, Bradi2g00610, Bradi2g01620, Bradi2g02206, Bradi2g02210, Bradi2g02700, Bradi2g03670,
Bradi2g03850, Bradi2g03940, Bradi2g04247, Bradi2g05102, Bradi2g06730, Bradi2g07620, Bradi2g07625, Bradi2g07750, Bradi2g07760, Bradi2g08200, Bradi2g08880, Bradi2g10110, Bradi2g11564, Bradi2g12150, Bradi2g12204, Bradi2g12228, Bradi2g12320, Bradi2g12412, Bradi2g12555, Bradi2g12930, Bradi2g13030, Bradi2g13590, Bradi2g14530, Bradi2g14870, Bradi2g15370,
Bradi2g15595, Bradi2g16854, Bradi2g17540, Bradi2g18500, Bradi2g18723, Bradi2g18960, Bradi2g20127, Bradi2g20347, Bradi2g23160, Bradi2g24400, Bradi2g26430, Bradi2g26515, Bradi2g26720, Bradi2g26928, Bradi2g27847, Bradi2g27890, Bradi2g28161, Bradi2g30547, Bradi2g30552, Bradi2g30841, Bradi2g31280, Bradi2g31565, Bradi2g31700, Bradi2g31733, Bradi2g32270,
Bradi2g33200, Bradi2g33663, Bradi2g34413, Bradi2g34866, Bradi2g34930, Bradi2g35130, Bradi2g35554, Bradi2g38497, Bradi2g39006, Bradi2g39911, Bradi2g40022, Bradi2g41300, Bradi2g41500, Bradi2g42130, Bradi2g43150, Bradi2g44095, Bradi2g44490, Bradi2g44785, Bradi2g46490, Bradi2g47183, Bradi2g48210, Bradi2g48920, Bradi2g50760, Bradi2g50900, Bradi2g52227,
Bradi2g53150, Bradi2g53180, Bradi2g55132, Bradi2g55140, Bradi2g57050, Bradi2g57562, Bradi2g57900, Bradi2g58020, Bradi2g58870, Bradi2g59840, Bradi2g59850, Bradi2g60543, Bradi2g62010, Bradi3g00158, Bradi3g01050, Bradi3g01220, Bradi3g01887, Bradi3g02806, Bradi3g03730, Bradi3g04410, Bradi3g04517, Bradi3g04750, Bradi3g05226, Bradi3g05280, Bradi3g06170,
Bradi3g06493, Bradi3g06651, Bradi3g09000, Bradi3g10560, Bradi3g10572, Bradi3g10600, Bradi3g11320, Bradi3g11414, Bradi3g11470, Bradi3g11540, Bradi3g13820, Bradi3g14031, Bradi3g14750, Bradi3g14780, Bradi3g15220, Bradi3g15225, Bradi3g15303, Bradi3g15990, Bradi3g16600, Bradi3g17070, Bradi3g17302, Bradi3g17308, Bradi3g17316, Bradi3g17330, Bradi3g18280,
Bradi3g19470, Bradi3g19980, Bradi3g20514, Bradi3g20770, Bradi3g20853, Bradi3g21274, Bradi3g21287, Bradi3g21337, Bradi3g21603, Bradi3g22357, Bradi3g22450, Bradi3g23451, Bradi3g25370, Bradi3g26762, Bradi3g28308, Bradi3g29333, Bradi3g30547, Bradi3g30712, Bradi3g31541, Bradi3g31590, Bradi3g31980, Bradi3g32475, Bradi3g34278, Bradi3g34440, Bradi3g34615,
Bradi3g34771, Bradi3g35050, Bradi3g35250, Bradi3g35270, Bradi3g35540, Bradi3g35732, Bradi3g35860, Bradi3g36007, Bradi3g36320, Bradi3g36325, Bradi3g36887, Bradi3g38220, Bradi3g39260, Bradi3g40007, Bradi3g40085, Bradi3g40410, Bradi3g43160, Bradi3g43230, Bradi3g44520, Bradi3g44580, Bradi3g44907, Bradi3g46062, Bradi3g46476, Bradi3g47860, Bradi3g48447,
Bradi3g48970, Bradi3g50045, Bradi3g51470, Bradi3g51590, Bradi3g53010, Bradi3g53180, Bradi3g53227, Bradi3g53233, Bradi3g53920, Bradi3g54210, Bradi3g54491, Bradi3g55009, Bradi3g55277, Bradi3g55317, Bradi3g56540, Bradi3g58610, Bradi3g58880, Bradi3g59050, Bradi3g59057, Bradi3g59237, Bradi3g60027, Bradi3g60250, Bradi4g00830, Bradi4g01075, Bradi4g01080,
Bradi4g02080, Bradi4g02287, Bradi4g02660, Bradi4g02890, Bradi4g03150, Bradi4g03260, Bradi4g03266, Bradi4g04820, Bradi4g04916, Bradi4g05260, Bradi4g05897, Bradi4g06460, Bradi4g06650, Bradi4g06655, Bradi4g06720, Bradi4g06827, Bradi4g07430, Bradi4g07541, Bradi4g07735, Bradi4g08405, Bradi4g08607, Bradi4g09007, Bradi4g09325, Bradi4g09875, Bradi4g09933,
Bradi4g10017, Bradi4g10397, Bradi4g11670, Bradi4g12910, Bradi4g13670, Bradi4g14040, Bradi4g14111, Bradi4g14697, Bradi4g15047, Bradi4g16560, Bradi4g16690, Bradi4g16700, Bradi4g17885, Bradi4g19497, Bradi4g20543, Bradi4g21106, Bradi4g21240, Bradi4g24550, Bradi4g24760, Bradi4g24852, Bradi4g24857, Bradi4g25990, Bradi4g25998, Bradi4g27230, Bradi4g27396,
Bradi4g27550, Bradi4g27870, Bradi4g28280, Bradi4g28930, Bradi4g28940, Bradi4g29010, Bradi4g29250, Bradi4g30430, Bradi4g30980, Bradi4g32210, Bradi4g32265, Bradi4g32634, Bradi4g34010, Bradi4g36130, Bradi4g36340, Bradi4g36390, Bradi4g36810, Bradi4g37670, Bradi4g37755, Bradi4g37856, Bradi4g38227, Bradi4g38430, Bradi4g38646, Bradi4g38890, Bradi4g38900,
Bradi4g39260, Bradi4g39613, Bradi4g41277, Bradi4g41890, Bradi4g42627, Bradi4g43061, Bradi4g43481, Bradi4g43510, Bradi4g43717, Bradi4g44390, Bradi4g44596, Bradi4g44634, Bradi4g45430, Bradi5g00965, Bradi5g01070, Bradi5g01310, Bradi5g02390, Bradi5g03550, Bradi5g03836, Bradi5g05214, Bradi5g08453, Bradi5g08645, Bradi5g09420, Bradi5g09841, Bradi5g10357,
Bradi5g10985, Bradi5g12070, Bradi5g13290, Bradi5g13320, Bradi5g15081, Bradi5g15684, Bradi5g16060, Bradi5g16296, Bradi5g17620, Bradi5g19720, Bradi5g20260, Bradi5g21040, Bradi5g21120, Bradi5g23166, Bradi5g23460, Bradi5g24220, Bradi5g24300, Bradi5g24397, Bradi5g24690, Bradi5g25050, Bradi5g25090, Bradi5g26310, Bradi5g27260, Bradi5g27602
